A KEGG organism pathway
Organism: Gemmata obscuriglobus (Prokaryotes > Bacteria > Planctomycetota > Gemmata)
The steps and any description are KEGG's general ones. This genome's genes are matched to them by orthology.

## Reaction sequence 1 (genes listed for only part of it)
(1) GTP => 2,5-Diamino-6-(5-phospho-D-ribosylamino)pyrimidin-4(3H)-one. GTP + 4 H2O <=> Formate + 2,5-Diamino-6-(5-phospho-D-ribosylamino)pyrimidin-4(3H)-one + 2 Orthophosphate (R00425, EC 3.5.4.25). Catalysed by 3,4-dihydroxy 2-butanone 4-phosphate synthase / GTP cyclohydrolase II: C1280_01325.
(2) 2,5-Diamino-6-(5-phospho-D-ribosylamino)pyrimidin-4(3H)-one => 5-Amino-6-(5'-phosphoribosylamino)uracil. 2,5-Diamino-6-(5-phospho-D-ribosylamino)pyrimidin-4(3H)-one + H2O <=> 5-Amino-6-(5'-phosphoribosylamino)uracil + Ammonia (R03459, EC 3.5.4.26). Catalysed by diaminohydroxyphosphoribosylaminopyrimidine deaminase / 5-amino-6-(5-phosphoribosylamino)uracil reductase: ribD (C1280_01530).
(3) 5-Amino-6-(5'-phosphoribosylamino)uracil => 5-Amino-6-(5'-phospho-D-ribitylamino)uracil. 5-Amino-6-(5'-phospho-D-ribitylamino)uracil + NADP+ <=> 5-Amino-6-(5'-phosphoribosylamino)uracil + NADPH + H+ (R03458, EC 1.1.1.193). Catalysed by diaminohydroxyphosphoribosylaminopyrimidine deaminase / 5-amino-6-(5-phosphoribosylamino)uracil reductase: ribD.
(4) 5-Amino-6-(5'-phospho-D-ribitylamino)uracil => 5-Amino-6-(1-D-ribitylamino)uracil. Reaction R07280. No gene is listed for this step.
(5) New starting compound: D-Ribulose 5-phosphate => L-3,4-Dihydroxybutan-2-one 4-phosphate. D-Ribulose 5-phosphate <=> L-3,4-Dihydroxybutan-2-one 4-phosphate + Formate (R07281, EC 4.1.99.12). Catalysed by 3,4-dihydroxy 2-butanone 4-phosphate synthase / GTP cyclohydrolase II: C1280_01325.
(6) 5-Amino-6-(1-D-ribitylamino)uracil + L-3,4-Dihydroxybutan-2-one 4-phosphate => 6,7-Dimethyl-8-(D-ribityl)lumazine. 5-Amino-6-(1-D-ribitylamino)uracil + L-3,4-Dihydroxybutan-2-one 4-phosphate <=> 6,7-Dimethyl-8-(D-ribityl)lumazine + 2 H2O + Orthophosphate (R04457, EC 2.5.1.78). Catalysed by 6,7-dimethyl-8-ribityllumazine synthase: C1280_09210.
(7) 6,7-Dimethyl-8-(D-ribityl)lumazine => Riboflavin. 2 6,7-Dimethyl-8-(D-ribityl)lumazine <=> Riboflavin + 5-Amino-6-(1-D-ribitylamino)uracil (R00066, EC 2.5.1.9). Catalysed by riboflavin synthase: C1280_22310.
(8) Riboflavin => FMN. ATP + Riboflavin <=> ADP + FMN (R00549, EC 2.7.1.26). Catalysed by riboflavin kinase / FMN adenylyltransferase: C1280_33975.
(9) FMN => FAD. ATP + FMN <=> Diphosphate + FAD (R00161, EC 2.7.7.2). Catalysed by riboflavin kinase / FMN adenylyltransferase: C1280_33975.

## Further reactions
- Dimethylallyl phosphate + Reduced FMN => Prenylated FMNH2. Dimethylallyl phosphate + Reduced FMN <=> Prenylated FMNH2 + Orthophosphate (R11225, EC 2.5.1.129). Catalysed by flavin prenyltransferase: C1280_17395.
- Dimethylallyl diphosphate => Dimethylallyl phosphate. Dimethylallyl diphosphate + H2O <=> Dimethylallyl phosphate + Orthophosphate (R12896, EC 3.6.1.-). Catalysed by ADP-ribose diphosphatase: C1280_31470.

The pathway described above: Riboflavin metabolism - Gemmata obscuriglobus
KEGG pathway gog00740
Class: Metabolism > Metabolism of cofactors and vitamins
